# Lysine degradation - Xanthomonas euvesicatoria pv. citrumelo F1
KEGG pathway xax00310
Organism: Xanthomonas euvesicatoria pv. citrumelo F1 (Prokaryotes > Bacteria > other Gammaproteobacteria > Xanthomonas)
Derived from the reference map by orthology, which does not show that the pathway is active here.
Class: Metabolism > Amino acid metabolism

[Reactions]
  5-Oxopentanoate <=> Glutarate. 5-Oxopentanoate + NAD+ + H2O <=> Glutarate + NADH + H+ (R02401, EC 1.2.1.20). Catalysed by succinate-semialdehyde dehydrogenase / glutarate-semialdehyde dehydrogenase: XACM_2448.
  Glutaryl-CoA => Crotonoyl-CoA. Glutaryl-CoA + Electron-transferring flavoprotein <=> Crotonoyl-CoA + Reduced electron-transferring flavoprotein + CO2 (R02488, EC 1.3.8.6). Catalysed by glutaryl-CoA dehydrogenase: XACM_1461.
  Crotonoyl-CoA => (S)-3-Hydroxybutanoyl-CoA. (S)-3-Hydroxybutanoyl-CoA <=> Crotonoyl-CoA + H2O (R03026, EC 4.2.1.17). Catalysed by 3-hydroxyacyl-CoA dehydrogenase / enoyl-CoA hydratase / 3-hydroxybutyryl-CoA epimerase: fadB (XACM_1301).
  (S)-3-Hydroxybutanoyl-CoA <=> Acetoacetyl-CoA. (S)-3-Hydroxybutanoyl-CoA + NAD+ <=> Acetoacetyl-CoA + NADH + H+ (R01975, EC 1.1.1.35). Catalysed by 3-hydroxyacyl-CoA dehydrogenase / enoyl-CoA hydratase / 3-hydroxybutyryl-CoA epimerase: fadB.
  Acetoacetyl-CoA => Acetyl-CoA. 2 Acetyl-CoA <=> CoA + Acetoacetyl-CoA (R00238, EC 2.3.1.9). Catalysed by acetyl-CoA C-acetyltransferase: XACM_0198, thlA (XACM_1332).
  L-Lysine <=> D-Lysine (R00460, EC 5.1.1.10). Catalysed by amino-acid racemase: XACM_1825.
  L-2-Aminoadipate 6-semialdehyde <=> L-2-Aminoadipate (R13037). Catalysed by L-aminoadipate-semialdehyde dehydrogenase: XACM_1831.
  2-Oxoadipate => (R)-2-Hydroxyglutarate. 2-Oxoadipate + Oxygen <=> (R)-2-Hydroxyglutarate + CO2 (R13011, EC 1.13.11.93). Catalysed by 2-oxoadipate dioxygenase/decarboxylase: XACM_3745.
  [Dihydrolipoyllysine-residue succinyltransferase] S-glutaryldihydrolipoyllysine => Glutaryl-CoA. Glutaryl-CoA + Enzyme N6-(dihydrolipoyl)lysine <=> CoA + [Dihydrolipoyllysine-residue succinyltransferase] S-glutaryldihydrolipoyllysine (R02571, EC 2.3.1.61). Catalysed by 2-oxoglutarate dehydrogenase E2 component (dihydrolipoamide succinyltransferase): sucB (XACM_1505).
  Enzyme N6-(dihydrolipoyl)lysine => Enzyme N6-(lipoyl)lysine. Enzyme N6-(dihydrolipoyl)lysine + NAD+ <=> Enzyme N6-(lipoyl)lysine + NADH + H+ (R07618, EC 1.8.1.4). Catalysed by dihydrolipoyl dehydrogenase: ldp (XACM_1504), lpdA (XACM_3554).
  4-Trimethylammoniobutanal => 4-Trimethylammoniobutanoate. 4-Trimethylammoniobutanal + NAD+ + H2O <=> 4-Trimethylammoniobutanoate + NADH + H+ (R03283, EC 1.2.1.3). Catalysed by aldehyde dehydrogenase (NAD+): XACM_0863, alkH (XACM_4113).

[Compounds on the reference map, across all species]
Acetyl-CoA; 2-Oxoglutarate; Glycine; Succinate; L-Lysine; Thiamin diphosphate; Butanoyl-CoA; Acetoacetate; 2-Oxoadipate; Acetoacetyl-CoA; L-Pipecolate; 5-Aminopentanoate; N6-(L-1,3-Dicarboxypropyl)-L-lysine; (S)-2,3,4,5-Tetrahydropyridine-2-carboxylate; Carnitine; Glutarate; Glutaryl-CoA; D-Lysine; Crotonoyl-CoA; L-2-Aminoadipate; 5-Aminopentanamide; (R)-2-Hydroxyglutarate; (3S)-3,6-Diaminohexanoate; (S)-3-Hydroxybutanoyl-CoA; 4-Trimethylammoniobutanal; 4-Trimethylammoniobutanoate; (3S,5S)-3,5-Diaminohexanoate; Procollagen 5-hydroxy-L-lysine; (3S)-3-Hydroxy-N6,N6,N6-trimethyl-L-lysine; Cadaverine; Protein lysine; N6-Acetyl-L-lysine; 5-Acetamidopentanoate; (S)-2-Hydroxyglutarate; 6-Amino-2-oxohexanoate; 5-Oxopentanoate; 5-Phosphooxy-L-lysine; (S)-5-Amino-3-oxohexanoic acid; N6,N6,N6-Trimethyl-L-lysine; D-Lysopine; L-2-Aminoadipate 6-semialdehyde; Delta1-Piperideine-2-carboxylate; 5-(D-Galactosyloxy)-L-lysine-procollagen; (2R,5S)-2,5-Diaminohexanoate; L-3-Aminobutyryl-CoA; Protein N6-methyl-L-lysine; Protein N6,N6-dimethyl-L-lysine; Protein N6,N6,N6-trimethyl-L-lysine; 6-Acetamido-2-oxohexanoate; 2-Amino-5-oxohexanoate; [Dihydrolipoyllysine-residue succinyltransferase] S-glutaryldihydrolipoyllysine; 5-Aminopentanal; Enzyme N6-(lipoyl)lysine; Enzyme N6-(dihydrolipoyl)lysine; L-Hydroxylysine; 4-Carboxy-1-hydroxybutyryl-ThPP

[Related pathways]
  Citrate cycle (TCA cycle); Lysine biosynthesis; Penicillin and cephalosporin biosynthesis; Biotin metabolism
